DIBOA-glucoside biosynthesis

Organism: Solanum melongena
Source: EggplantCyc enzyme list, placed on PMN pathways by enzyme name (computationally predicted pathway/genome database)

Identifier: PWY-6949
Synonyms: DIBOA biosynthesis; DIBOA-Glc biosynthesis
Pathway class: Phytoalexin Biosynthesis
Linked pathways: DIMBOA-glucoside biosynthesis
Expected taxonomic range: Magnoliopsida
Expected taxonomic range: Magnoliopsida
References: PMID 11556781, 10385992, 12620350, 9235894, 18192444, 19577780, 10804466, 12239364

Summary (from the reference record of this pathway):
General Background Benzoxazinoids were identified in the early 1960s as secondary metabolites of the grasses (including the major agricultural crops maize (Zea mays), wheat (Triticum aestivum), and rye (Secale cereale)) that function as natural pesticides and exhibit allelopathic properties [PMID 10804466]. Benzoxazinoids are synthesized in two subfamilies of the Poaceae and sporadically in single species of the dicots [PMID 19577780]. They play an important role in defense against pests such as insects, pathogenic fungi and bacteria. The most common benzoxazinoids are DIBOA and DIMBOA. Since the aglycone benzoxazinoids are autotoxic, they are stored in glucosylated forms that have reduced chemical reactivity [PMID 10804466]. The glucosides are stored in the vacuoles [PMID 12239364]. This allows the plants to store the toxic compounds in anticipation of pathogen attacks, prompting the suggestion to name these compounds "phytoanticipins". About This Pathway The synthesis of benzoxazinoids starts with the cleavage of indole-3-glycerol phosphate (an intermediate in tryptophan biosynthesis) to form indole. Indole is a volatile compound and can be used, in conjunction with several terpenoids, to form cocktails of volatile products that are used in parasitic defense [PMID 11556781]. However, indole can be directed to the pathway described here, where is it converted into benzoxazinoids by a series of cytochrome P450-dependent monooxygenases. In successive reactions catalyzed by Bx2, Bx3, Bx4 and Bx5 four oxygen atoms are introduced into the indole moiety, producing DIBOA, whichis glucosylated by the enzymes Bx8 and Bx9, forming DIBOA-β-D-glucoside. DIBOA is the main benzoxazinoid in barley. Some plants, like maize, continue by modifying DIBOA-β-D-glucoside into DIMBOA-β-D-glucoside. This is described in pathway DIMBOA-glucoside biosynthesis.

Reactions in order:
1. (1S,2R)-1-C-(indol-3-yl)glycerol 3-phosphate => indole + D-glyceraldehyde 3-phosphate (EC 4.1.2.8; RXN0-2381)
   enzyme: indoleglycerol phosphate aldolase, encoded by SME2.5_00087.1_G00002.1, SME2.5_00112.1_G00025.1, SME2.5_00636.1_G00002.1, SME2.5_00636.1_G00003.1, SME2.5_00676.1_G00005.1, SME2.5_06855.1_G00002.1
2. indole + dioxygen + a reduced [NADPH-hemoprotein reductase] => indolin-2-one + an oxidized [NADPH-hemoprotein reductase] + H2O (EC 1.14.14.153; RXN-6681)
   no enzyme is linked to this step in the database
3. indolin-2-one + dioxygen + a reduced [NADPH-hemoprotein reductase] => 3-hydroxyindolin-2-one + an oxidized [NADPH-hemoprotein reductase] + H2O (EC 1.14.14.157; RXN-6682)
   no enzyme is linked to this step in the database
4. 3-hydroxyindolin-2-one + dioxygen + a reduced [NADPH-hemoprotein reductase] => HBOA + an oxidized [NADPH-hemoprotein reductase] + H2O (EC 1.14.14.109; RXN-6683)
   no enzyme is linked to this step in the database
5. HBOA + dioxygen + a reduced [NADPH-hemoprotein reductase] => DIBOA + an oxidized [NADPH-hemoprotein reductase] + H2O + H+ (EC 1.14.14.110; RXN-6684)
   no enzyme is linked to this step in the database
6. UDP-α-D-glucose + DIBOA => DIBOA-β-D-glucoside + UDP (EC 2.4.1.202; RXN-7021)
   no enzyme is linked to this step in the database

Genes (6): SME2.5_00087.1_G00002.1, SME2.5_00112.1_G00025.1, SME2.5_00636.1_G00002.1, SME2.5_00636.1_G00003.1, SME2.5_00676.1_G00005.1, SME2.5_06855.1_G00002.1
